Phytohormone action > cytokinin > transport
Pisum sativum, MapMan bin assignment (PLAZA 5.0)

Identifier: 11.4.4
Parent bin: Phytohormone action > cytokinin
Child terms with annotated genes: Phytohormone action > cytokinin > transport > cytokinin transporter (ABCG14) (2)

Phytohormone action > cytokinin > transport > cytokinin transporter (ABCG14) (2):
Psat6g178880, Psat2g146080
